Organism: Brassica oleracea
Source: MapMan bin assignment (PLAZA 5.0)

Genes assigned to this bin (1):
- BolC7t41201H

MapMan bin: Protein biosynthesis > mRNA quality control > NMD Nonsense-Mediated Decay > SMG1C protein kinase complex > kinase component SMG1
Identifier: 17.3.2.2.1
Parent bin: Protein biosynthesis > mRNA quality control > NMD Nonsense-Mediated Decay > SMG1C protein kinase complex
